MapMan bin: Chromatin organisation > post-translational histone modification > histone acetylation > NuA4 histone acetyltransferase complex > assembly platform
Species: Prasinoderma coloniale
Database: MapMan bin assignment (PLAZA 5.0)
Identifier: 12.3.1.1.2
Parent bin: Chromatin organisation > post-translational histone modification > histone acetylation > NuA4 histone acetyltransferase complex
Child terms with annotated genes: Chromatin organisation > post-translational histone modification > histone acetylation > NuA4 histone acetyltransferase complex > assembly platform > assembly platform component TRA1 (1)

Chromatin organisation > post-translational histone modification > histone acetylation > NuA4 histone acetyltransferase complex > assembly platform > assembly platform component TRA1 (1):
- PRCOL_00005144
